A KEGG organism pathway
Organism: Phaeobacter piscinae (Prokaryotes > Bacteria > Alphaproteobacteria > Phaeobacter)
Genes are placed on KEGG's reference pathway by orthology. The organism may not use every step.

## Reactions
4-Hydroxy-2-oxopentanoate => Pyruvate + Acetaldehyde. Acetaldehyde + Pyruvate <=> 4-Hydroxy-2-oxopentanoate (R00750, EC 4.1.3.39). Catalysed by 4-hydroxy 2-oxovalerate aldolase: leuA_2 (PhaeoP14_03833).
Acetaldehyde <=> Acetyl-CoA. Acetaldehyde + CoA + NAD+ <=> Acetyl-CoA + NADH + H+ (R00228, EC 1.2.1.10). Catalysed by acetaldehyde dehydrogenase: bphJ (PhaeoP14_03832).
2-Hydroxy-5-methyl-cis,cis-muconate <=> 2-Oxo-5-methyl-cis-muconate (R05389, EC 5.3.2.6). Catalysed by 4-oxalocrotonate tautomerase: PhaeoP14_02616.

This pathway is Xylene degradation - Phaeobacter piscinae.
KEGG pathway ppic00622
Class: Metabolism > Xenobiotics biodegradation and metabolism
